MapMan bin: Cellular respiration > glycolysis > cytosolic glycolysis > triose-phosphate isomerase
Species: Solanum tuberosum
Database: MapMan bin assignment (PLAZA 5.0)
Identifier: 2.1.1.3
Parent bin: Cellular respiration > glycolysis > cytosolic glycolysis

Genes assigned to this bin (1):
- PGSC0003DMG400027745
